EMBL GEMs Streptococcus porci DSM 23759: TCA cycle
Organism: Streptococcus porci DSM 23759
3 reactions and 4 genes.
The model file names no subsystems; reactions are grouped by the subsystem or pathway that their identifiers have in BiGG, VMH, KEGG or MetaCyc, so a group may be only a fragment of its pathway.

1. Pyruvate carboxylase (PC), EC 6.4.1.1
   ATP + Bicarbonate + Pyruvate → ADP + H+ + Oxaloacetate + Phosphate  (cytosol)
   Genes: WP_027974549.1 or (WP_027973013.1 and WP_027973315.1)

2. Pyruvate dehydrogenase (dihydrolipoamide dehydrogenase) reversible (PDHcr), EC 1.8.1.4
   NAD+ + Dihydrolipoamide → H+ + NADH + Lipoamide  (cytosol)
   Genes: WP_027974173.1

3. Oxoglutarate dehydrogenase (lipoamide) (AKGDa), EC 1.2.4.2
   2-Oxoglutarate + H+ + Lipoamide ⇌ CO2 + S Succinyldihydrolipoamide  (cytosol)